Organism: Luteimicrobium xylanilyticum. Proteins placed by automatic annotation (unreviewed entries).

Member: aconitate hydratase (EC 4.2.1.3). Genes: acnA (KDY119_01964, A0A5P9QAF7)
  citrate = D-threo-isocitrate [RHEA:10336]
Member: methylisocitrate lyase (EC 4.1.3.30). Genes: prpB (KDY119_00455, A0A5P9Q6E6)
  (2S,3R)-3-hydroxybutane-1,2,3-tricarboxylate = pyruvate + succinate [RHEA:16809]
Member: 3-isopropylmalate dehydratase (EC 4.2.1.33). Genes: leuC (KDY119_02371, A0A5P9QBM0)
  (2R,3S)-3-isopropylmalate = (2S)-2-isopropylmalate [RHEA:32287]

Pathway: propanoate degradation (organic acid metabolism) in Luteimicrobium xylanilyticum.
